Organism: Helicobacter pylori 26695. Proteins placed by automatic annotation (unreviewed entries).

Sub-pathway: FMN from riboflavin (ATP route)
Step 1 of 1: riboflavin kinase (EC 2.7.1.26); FAD synthase (EC 2.7.7.2). Genes: HP_1087 (O25719)
  riboflavin + ATP = FMN + ADP + H(+) [RHEA:14357]
  FMN + ATP + H(+) = FAD + diphosphate [RHEA:17237]

Pathway: FMN biosynthesis (cofactor biosynthesis) in Helicobacter pylori 26695.
